Organism: Selaginella moellendorffii
Source: MapMan bin assignment (PLAZA 5.0)

SYP1-group component (7):
SMO115G0331, SMO174G0246, SMO174G0267, SMO276G0011, SMO301G0081, SMO348G0035, SMO367G0313

SYP2-group component (2):
SMO270G0140, SMO356G0578

SYP3-group component (2):
SMO203G0172, SMO357G0001

SYP4-group component (1):
SMO266G0059

SYP8-group component (1):
SMO356G0668

MapMan bin: Vesicle trafficking > post-Golgi trafficking > target membrane fusion > membrane fusion complexes > Qa-type SNARE components
Identifier: 22.3.5.1.1
Parent bin: Vesicle trafficking > post-Golgi trafficking > target membrane fusion > membrane fusion complexes
Child terms with annotated genes: Vesicle trafficking > post-Golgi trafficking > target membrane fusion > membrane fusion complexes > Qa-type SNARE components > SYP1-group component (7); Vesicle trafficking > post-Golgi trafficking > target membrane fusion > membrane fusion complexes > Qa-type SNARE components > SYP2-group component (2); Vesicle trafficking > post-Golgi trafficking > target membrane fusion > membrane fusion complexes > Qa-type SNARE components > SYP3-group component (2); Vesicle trafficking > post-Golgi trafficking > target membrane fusion > membrane fusion complexes > Qa-type SNARE components > SYP4-group component (1); Vesicle trafficking > post-Golgi trafficking > target membrane fusion > membrane fusion complexes > Qa-type SNARE components > SYP8-group component (1)
